# Vesicle trafficking > post-Golgi trafficking > vesicle tethering > RAB-GTPase activities > F-class RAB GTPase

Organism: Triticum aestivum
Source: MapMan bin assignment (PLAZA 5.0)

Genes assigned to this bin (14):
- LOC123044203 (ras-related protein RABF1-like)
- LOC123084906 (ras-related protein RABF1)
- LOC123087325 (ras-related protein Rab5A)
- LOC123090613 (ras-related protein Rab5A)
- LOC123093168 (ras-related protein RABF1)
- LOC123095649 (ras-related protein Rab5A)
- LOC123098437 (ras-related protein RABF1)
- LOC123110132 (ras-related protein Rab5A)
- LOC123119143 (ras-related protein Rab5A)
- LOC123119169 (ras-related protein RABF1)
- LOC123154154 (ras-related protein RHN1-like)
- LOC123161131 (ras-related protein Rab5-like)
- LOC123167918 (ras-related protein RHN1)
- LOC123180933 (ras-related protein RABF1)

Identifier: 22.3.4.1.6
Parent bin: Vesicle trafficking > post-Golgi trafficking > vesicle tethering > RAB-GTPase activities
